D-ribose degradation in Segniliparus rugosus ATCC BAA-974

Class: Carbohydrate metabolism. Proteins placed by automatic annotation (unreviewed entries).

Sub-pathway: D-ribose 5-phosphate from beta-D-ribopyranose
Step 2 of 2: ribokinase (EC 2.7.1.15). Genes: rbsK (HMPREF9336_02689, E5XT67)
  D-ribose + ATP = D-ribose 5-phosphate + ADP + H(+) [RHEA:13697]
